A KEGG organism pathway
Organism: Acidithiobacillus ferrooxidans ATCC 53993 (Prokaryotes > Bacteria > other Pseudomonadota > Acidithiobacillus)
Derived from the reference map by orthology, which does not show that the pathway is active here.

Genes:
Lferr_R0009: 16S ribosomal RNA [K01977]
Lferr_R0052: 16S ribosomal RNA [K01977]
Lferr_R0012: 23S ribosomal RNA [K01980]
Lferr_R0049: 23S ribosomal RNA [K01980]
Lferr_R0054: 5S ribosomal RNA [K01985]
Lferr_R0055: 5S ribosomal RNA [K01985]
Lferr_1025: ribosomal protein S1 [K02945]
Lferr_1160: ribosomal protein S2 [K02967]
Lferr_0503: ribosomal protein S3 [K02982]
Lferr_0523: ribosomal protein S4 [K02986]
Lferr_0514: ribosomal protein S5 [K02988]
Lferr_2446: ribosomal protein S6 [K02990]
Lferr_0493: ribosomal protein S7 [K02992]
Lferr_0511: ribosomal protein S8 [K02994]
Lferr_2680: ribosomal protein S9 [K02996]
Lferr_0496: ribosomal protein S10 [K02946]
Lferr_0522: ribosomal protein S11 [K02948]
Lferr_0492: ribosomal protein S12 [K02950]
Lferr_0521: ribosomal protein S13 [K02952]
Lferr_0510: ribosomal protein S14 [K02954]
Lferr_0558: ribosomal protein S15 [K02956]
Lferr_2476: ribosomal protein S16 [K02959]
Lferr_0506: ribosomal protein S17 [K02961]
Lferr_2445: ribosomal protein S18 [K02963]
Lferr_0501: ribosomal protein S19 [K02965]
Lferr_1846: ribosomal protein S20 [K02968]
Lferr_1974: ribosomal protein S21 [K02970]
Lferr_0487: ribosomal protein L1 [K02863]
Lferr_0500: ribosomal protein L2 [K02886]
Lferr_0497: ribosomal protein L3 [K02906]
Lferr_0498: ribosomal protein L4/L1e [K02926]
Lferr_0509: ribosomal protein L5 [K02931]
Lferr_0512: ribosomal protein L6 [K02933]
Lferr_2443: ribosomal protein L9 [K02939]
Lferr_0488: ribosomal protein L10 [K02864]
Lferr_0486: ribosomal protein L11 [K02867]
Lferr_0489: ribosomal protein L7/L12 [K02935]
Lferr_2681: ribosomal protein L13 [K02871]
Lferr_0507: ribosomal protein L14 [K02874]
Lferr_0516: ribosomal protein L15 [K02876]
Lferr_0504: ribosomal protein L16 [K02878]
Lferr_0525: ribosomal protein L17 [K02879]
Lferr_0513: ribosomal protein L18 [K02881]
Lferr_2473: ribosomal protein L19 [K02884]
Lferr_2240: ribosomal protein L20 [K02887]
Lferr_0462: ribosomal protein L21 [K02888]
Lferr_0502: ribosomal protein L22 [K02890]
Lferr_0499: Ribosomal protein L25/L23 [K02892]
Lferr_0508: ribosomal protein L24 [K02895]
Lferr_1803: ribosomal 5S rRNA E-loop binding protein Ctc/L25/TL5 [K02897]
Lferr_0461: ribosomal protein L27 [K02899]
Lferr_2295: ribosomal protein L28 [K02902]
Lferr_0505: ribosomal protein L29 [K02904]
Lferr_0515: ribosomal protein L30 [K02907]
Lferr_0808: ribosomal protein L31 [K02909]
Lferr_1579: ribosomal protein L32 [K02911]
Lferr_2294: ribosomal protein L33 [K02913]
Lferr_0036: ribosomal protein L34 [K02914]
Lferr_2241: ribosomal protein L35 [K02916]
Lferr_0520: ribosomal protein L36 [K02919]

Name of this pathway: Ribosome - Acidithiobacillus ferrooxidans ATCC 53993
KEGG pathway afe03010
Class: Genetic Information Processing > Translation
